EMC7: predicted functional interactions
Reactome functional interaction network. Organism: Homo sapiens.

EMC7 has a predicted functional interaction (classifier score) with EMC4 (0.94).